Pathway: Folate biosynthesis - Helicoverpa armigera (cotton bollworm)
KEGG pathway haw00790
Organism: Helicoverpa armigera (cotton bollworm) (Eukaryotes > Animals > Insects > Lepidoptera)
Projected from a reference pathway through KEGG orthologs, so not all of it need apply to this organism.
Class: Metabolism > Metabolism of cofactors and vitamins

## Tetrahydrobiopterin biosynthesis, GTP => BH4 (module M00842, complete in this genome)
Step 1: GTP => Formamidopyrimidine nucleoside triphosphate. GTP + H2O <=> Formamidopyrimidine nucleoside triphosphate (R00428, EC 3.5.4.16). Catalysed by GTP cyclohydrolase IA: Pu (110378289).
Step 2: Formamidopyrimidine nucleoside triphosphate => 2,5-Diaminopyrimidine nucleoside triphosphate. Formamidopyrimidine nucleoside triphosphate + H2O <=> 2,5-Diaminopyrimidine nucleoside triphosphate + Formate (R05046, EC 3.5.4.16). Catalysed by GTP cyclohydrolase IA: Pu.
Step 3: 2,5-Diaminopyrimidine nucleoside triphosphate <=> 2,5-Diamino-6-(5'-triphosphoryl-3',4'-trihydroxy-2'-oxopentyl)-amino-4-oxopyrimidine (R05048, EC 3.5.4.16). Catalysed by GTP cyclohydrolase IA: Pu.
Step 4: 2,5-Diamino-6-(5'-triphosphoryl-3',4'-trihydroxy-2'-oxopentyl)-amino-4-oxopyrimidine => 7,8-Dihydroneopterin 3'-triphosphate. 7,8-Dihydroneopterin 3'-triphosphate + H2O <=> 2,5-Diamino-6-(5'-triphosphoryl-3',4'-trihydroxy-2'-oxopentyl)-amino-4-oxopyrimidine (R04639, EC 3.5.4.16). Catalysed by GTP cyclohydrolase IA: Pu.
Step 5: 7,8-Dihydroneopterin 3'-triphosphate => 6-Pyruvoyltetrahydropterin. 7,8-Dihydroneopterin 3'-triphosphate <=> 6-Pyruvoyltetrahydropterin + Triphosphate (R04286, EC 4.2.3.12). Catalysed by 6-pyruvoyltetrahydropterin/6-carboxytetrahydropterin synthase: purple (110377757).
Step 6: 6-Pyruvoyltetrahydropterin => Tetrahydrobiopterin. Tetrahydrobiopterin + 2 NADP+ <=> 6-Pyruvoyltetrahydropterin + 2 NADPH + 2 H+ (R08208, EC 1.1.1.153). Catalysed by sepiapterin reductase: Sptr (110373195).

## Molybdenum cofactor biosynthesis, GTP => molybdenum cofactor (module M00880, complete in this genome)
Step 1: GTP => (8S)-3',8-Cyclo-7,8-dihydroguanosine 5'-triphosphate. GTP + S-Adenosyl-L-methionine + Reduced acceptor <=> (8S)-3',8-Cyclo-7,8-dihydroguanosine 5'-triphosphate + 5'-Deoxyadenosine + L-Methionine + Acceptor (R09394, EC 4.1.99.22). Catalysed by GTP 3',8-cyclase / cyclic pyranopterin monophosphate synthase: Mocs1 (110382594).
Step 2: (8S)-3',8-Cyclo-7,8-dihydroguanosine 5'-triphosphate => Precursor Z. (8S)-3',8-Cyclo-7,8-dihydroguanosine 5'-triphosphate + H2O <=> Precursor Z + Diphosphate (R11372, EC 4.6.1.17). Catalysed by GTP 3',8-cyclase / cyclic pyranopterin monophosphate synthase: Mocs1.
Step 3: Precursor Z => Molybdopterin. Precursor Z + 2 Thiocarboxy-[sulfur-carrier protein] <=> Molybdopterin + 2 Sulfur-carrier protein (R09395, EC 2.8.1.12). Catalysed by molybdopterin synthase catalytic subunit: Mocs2B (110381938).
Step 4: Molybdopterin => Adenylated molybdopterin. ATP + Molybdopterin <=> Diphosphate + Adenylated molybdopterin (R09726, EC 2.7.7.75). Catalysed by gephyrin: cin (110370791).
Step 5: Adenylated molybdopterin => Molybdoenzyme molybdenum cofactor. Adenylated molybdopterin + Molybdate <=> Molybdoenzyme molybdenum cofactor + AMP + H2O (R09735, EC 2.10.1.1). Catalysed by gephyrin: cin.

## Tetrahydrofolate biosynthesis, GTP => THF (module M00126, partly present)
Step 1: GTP => Formamidopyrimidine nucleoside triphosphate. Reaction R00428 (Pu), as in step 1 of module M00842.
Step 2: Formamidopyrimidine nucleoside triphosphate => 2,5-Diaminopyrimidine nucleoside triphosphate. Reaction R05046 (Pu), as in step 2 of module M00842.
Step 3: 2,5-Diaminopyrimidine nucleoside triphosphate => 2,5-Diamino-6-(5'-triphosphoryl-3',4'-trihydroxy-2'-oxopentyl)-amino-4-oxopyrimidine. Reaction R05048 (Pu), as in step 3 of module M00842.
Step 4: 2,5-Diamino-6-(5'-triphosphoryl-3',4'-trihydroxy-2'-oxopentyl)-amino-4-oxopyrimidine => 7,8-Dihydroneopterin 3'-triphosphate. Reaction R04639 (Pu), as in step 4 of module M00842.
Step 5: 7,8-Dihydroneopterin 3'-triphosphate => Dihydroneopterin phosphate. Reaction R04638. No gene is listed for this step.
Step 6: Dihydroneopterin phosphate => 7,8-Dihydroneopterin. Reaction R04621. No gene is listed for this step.
- Alternative to steps 5-6: 7,8-Dihydroneopterin 3'-triphosphate => 7,8-Dihydroneopterin. 7,8-Dihydroneopterin 3'-triphosphate + 3 H2O <=> 7,8-Dihydroneopterin + 3 Orthophosphate (R04620, EC 3.1.3.1). Catalysed by alkaline phosphatase: 110372110, 110379589, 110382615.
Step 7: 7,8-Dihydroneopterin => 6-(Hydroxymethyl)-7,8-dihydropterin. Reaction R03504. No gene is listed for this step.
Step 8: 6-(Hydroxymethyl)-7,8-dihydropterin => 6-Hydroxymethyl-7,8-dihydropterin diphosphate. Reaction R03503. No gene is listed for this step.
Step 9: From the product of step 7: 6-(Hydroxymethyl)-7,8-dihydropterin => Dihydropteroate. Reaction R03066. No gene is listed for this step.
Step 10: From the product of step 8: 6-Hydroxymethyl-7,8-dihydropterin diphosphate => Dihydropteroate. Reaction R03067. No gene is listed for this step.
Step 11: Dihydropteroate => Dihydrofolate. ATP + Dihydropteroate + L-Glutamate <=> ADP + Orthophosphate + Dihydrofolate (R02237, EC 6.3.2.17). Catalysed by folylpolyglutamate synthase: 110374655.
Step 12: Dihydrofolate <=> Tetrahydrofolate. Tetrahydrofolate + NAD+ <=> Dihydrofolate + NADH + H+ (R00936, EC 1.5.1.3). Catalysed by dihydrofolate reductase: Dhfr (110381682). Alternatively: Tetrahydrofolate + NADP+ <=> Dihydrofolate + NADPH + H+ (R00939, EC 1.5.1.3). Catalysed by dihydrofolate reductase: Dhfr.

## Further reactions
- 7,8-Dihydroneopterin 3'-triphosphate => 6-Carboxy-5,6,7,8-tetrahydropterin. 7,8-Dihydroneopterin 3'-triphosphate + H2O <=> 6-Carboxy-5,6,7,8-tetrahydropterin + Acetaldehyde + Triphosphate (R09959, EC 4.1.2.50). Catalysed by 6-pyruvoyltetrahydropterin/6-carboxytetrahydropterin synthase: purple.
- Dihydrofolate <=> Folate. Dihydrofolate + NAD+ <=> Folate + NADH + H+ (R02235, EC 1.5.1.3). Catalysed by dihydrofolate reductase: Dhfr.
- Folate => Tetrahydrofolate. Tetrahydrofolate + 2 NAD+ <=> Folate + 2 NADH + 2 H+ (R00937, EC 1.5.1.3). Catalysed by dihydrofolate reductase: Dhfr.
- Tetrahydrofolate <=> THF-L-glutamate. ATP + Tetrahydrofolate + L-Glutamate <=> ADP + Orthophosphate + THF-L-glutamate (R00942, EC 6.3.2.17). Catalysed by folylpolyglutamate synthase: 110374655.
- Folate => Tetrahydrofolate. Tetrahydrofolate + 2 NADP+ <=> Folate + 2 NADPH + 2 H+ (R00940, EC 1.5.1.3). Catalysed by dihydrofolate reductase: Dhfr.
- Dihydrofolate <=> Folate. Dihydrofolate + NADP+ <=> Folate + NADPH + H+ (R02236, EC 1.5.1.3). Catalysed by dihydrofolate reductase: Dhfr.
- 6-Pyruvoyltetrahydropterin => 6-Lactoyl-5,6,7,8-tetrahydropterin. 6-Lactoyl-5,6,7,8-tetrahydropterin + NADP+ <=> 6-Pyruvoyltetrahydropterin + NADPH + H+ (R04285, EC 1.1.1.184). Catalysed by carbonyl reductase 1: 110369634, 110371928, 110372428, 110372664, 110376991, 110381163.
- 6-Lactoyl-5,6,7,8-tetrahydropterin => Tetrahydrobiopterin. Tetrahydrobiopterin + NADP+ <=> 6-Lactoyl-5,6,7,8-tetrahydropterin + NADPH + H+ (R01813, EC 1.1.1.153). Catalysed by sepiapterin reductase: Sptr.
- Tetrahydrobiopterin => 4a-Hydroxytetrahydrobiopterin. L-Phenylalanine + Tetrahydrobiopterin + Oxygen <=> L-Tyrosine + 4a-Hydroxytetrahydrobiopterin (R07211, EC 1.14.16.1). Catalysed by phenylalanine-4-hydroxylase: 110379372.
- 4a-Hydroxytetrahydrobiopterin => Dihydrobiopterin. 4a-Hydroxytetrahydrobiopterin <=> Dihydrobiopterin + H2O (R04734, EC 4.2.1.96). Catalysed by 4a-hydroxytetrahydrobiopterin dehydratase: Pcd (110373417).
- Tetrahydrobiopterin => 4a-Hydroxytetrahydrobiopterin. L-Tyrosine + Tetrahydrobiopterin + Oxygen <=> 3,4-Dihydroxy-L-phenylalanine + 4a-Hydroxytetrahydrobiopterin (R07212, EC 1.14.16.2). Catalysed by tyrosine 3-monooxygenase: ple (110377808).
- Tetrahydrobiopterin => 4a-Hydroxytetrahydrobiopterin. L-Tryptophan + Tetrahydrobiopterin + Oxygen <=> 5-Hydroxy-L-tryptophan + 4a-Hydroxytetrahydrobiopterin (R07213, EC 1.14.16.4). Catalysed by tryptophan 5-monooxygenase: Trhn (110378221).
- 7,8-Dihydrobiopterin => Tetrahydrobiopterin. Tetrahydrobiopterin + NADP+ <=> 7,8-Dihydrobiopterin + NADPH + H+ (R11765, EC 1.5.1.3). Catalysed by dihydrofolate reductase: Dhfr.
- Sepiapterin => 7,8-Dihydrobiopterin. 7,8-Dihydrobiopterin + NADP+ <=> Sepiapterin + NADPH + H+ (R02975, EC 1.1.1.153, 1.1.1.184). Catalysed by sepiapterin reductase: Sptr; carbonyl reductase 1: 110369634, 110371928, 110372428, 110372664, 110376991, 110381163.
- 6-Pyruvoyltetrahydropterin => 6-(1'-Hydroxy-2'-oxopropyl)-tetrahydropterin. 6-(1'-Hydroxy-2'-oxopropyl)-tetrahydropterin + NADP+ <=> 6-Pyruvoyltetrahydropterin + NADPH + H+ (R11763, EC 1.1.1.153). Catalysed by sepiapterin reductase: Sptr.
- Molybdoenzyme molybdenum cofactor => Thio-molybdenum cofactor. Molybdoenzyme molybdenum cofactor + L-Cysteine + Reduced acceptor + H+ <=> Thio-molybdenum cofactor + L-Alanine + H2O + Acceptor (R11583, EC 2.8.1.9). Catalysed by molybdenum cofactor sulfurtransferase: mal (110374298).
- THF-polyglutamate <=> THF-polyglutamate. ATP + THF-polyglutamate(n) + L-Glutamate <=> ADP + Orthophosphate + THF-polyglutamate(n+1) (R04241, EC 6.3.2.17). Catalysed by folylpolyglutamate synthase: 110374655.
- THF-polyglutamate => Tetrahydrofolate. THF-polyglutamate + (n-1) H2O <=> Tetrahydrofolate + (n-1) L-Glutamate (R04242, EC 3.4.19.9). Catalysed by gamma-glutamyl hydrolase: 110370080, 135117520.

## Modules complete in this genome
- Tetrahydrobiopterin biosynthesis, GTP => BH4 (M00842)
- Molybdenum cofactor biosynthesis, GTP => molybdenum cofactor (M00880)
